Streptomycin biosynthesis - Mycobacterium kubicae
KEGG pathway mku00521
Organism: Mycobacterium kubicae (Prokaryotes > Bacteria > Actinomycetota > Mycobacterium)
Derived from the reference map by orthology, which does not show that the pathway is active here.
Class: Metabolism > Biosynthesis of other secondary metabolites

dTDP-L-Rha biosynthesis, Glc-1P => dTDP-L-Rha (module M00793, complete in this genome)
1) D-Glucose 1-phosphate => dTDP-glucose. dTTP + D-Glucose 1-phosphate <=> Diphosphate + dTDP-glucose (R02328, EC 2.7.7.24). Catalysed by glucose-1-phosphate thymidylyltransferase: rfbA (I2456_03300).
2) dTDP-glucose => dTDP-4-oxo-6-deoxy-D-glucose. dTDP-glucose <=> dTDP-4-oxo-6-deoxy-D-glucose + H2O (R06513, EC 4.2.1.46). Catalysed by dTDP-glucose 4,6-dehydratase: I2456_03575, rfbB (I2456_05530), I2456_26335.
3) dTDP-4-oxo-6-deoxy-D-glucose <=> dTDP-4-dehydro-beta-L-rhamnose (R06514, EC 5.1.3.13). Catalysed by dTDP-4-dehydrorhamnose 3,5-epimerase: rfbC (I2456_05525), rfbC (I2456_21285).
4) dTDP-4-dehydro-beta-L-rhamnose => dTDP-L-rhamnose. dTDP-L-rhamnose + NADP+ <=> dTDP-4-dehydro-beta-L-rhamnose + NADPH + H+ (R02777, EC 1.1.1.133). Catalysed by dTDP-4-dehydrorhamnose reductase: rfbD (I2456_06445).

Further reactions
D-Glucose 1-phosphate <=> D-Glucose 6-phosphate (R08639, EC 5.4.2.2). Catalysed by phosphoglucomutase: I2456_07950.
D-Glucose 6-phosphate <=> 1D-myo-Inositol 3-phosphate (R07324, EC 5.5.1.4). Catalysed by myo-inositol-1-phosphate synthase: I2456_00400.
1D-myo-Inositol 3-phosphate => myo-Inositol. 1D-myo-Inositol 3-phosphate + H2O <=> myo-Inositol + Orthophosphate (R01187, EC 3.1.3.25). Catalysed by myo-inositol-1(or 4)-monophosphatase: I2456_09930, I2456_11915, I2456_26750.
D-Glucose => D-Glucose 6-phosphate. ATP + D-Glucose <=> ADP + D-Glucose 6-phosphate (R00299, EC 2.7.1.2). Catalysed by glucokinase: I2456_05015.

Modules complete in this genome
dTDP-L-Rha biosynthesis, Glc-1P => dTDP-L-Rha (M00793)
